MapMan bin: Protein biosynthesis > organelle machinery > plastidial ribosome > plastidial ribosome-associated proteins > ribosome biogenesis factor (CRASS)
Species: Helianthus annuus
Database: MapMan bin assignment (PLAZA 5.0)
Identifier: 17.7.2.3.3
Parent bin: Protein biosynthesis > organelle machinery > plastidial ribosome > plastidial ribosome-associated proteins

Genes assigned to this bin (2):
- HanXRQChr12g0385561
- HanXRQChr14g0448791
